Pathway: Arginine biosynthesis - Gemmata sp. SH-PL17
KEGG pathway ges00220
Organism: Gemmata sp. SH-PL17 (Prokaryotes > Bacteria > Planctomycetota > Gemmata)
Genes are placed on KEGG's reference pathway by orthology. The organism may not use every step.
Class: Metabolism > Amino acid metabolism

[Ornithine biosynthesis, glutamate => ornithine (module M00028, complete in this genome)]
1) L-Glutamate => N-Acetyl-L-glutamate. Acetyl-CoA + L-Glutamate <=> CoA + N-Acetyl-L-glutamate (R00259, EC 2.3.1.1). Catalysed by glutamate N-acetyltransferase / amino-acid N-acetyltransferase: argJ (VT84_15165); amino-acid N-acetyltransferase: argA (VT84_02690); N-acetylglutamate synthase: ypeA (VT84_11015).
2) N-Acetyl-L-glutamate => N-Acetyl-L-glutamate 5-phosphate. ATP + N-Acetyl-L-glutamate <=> ADP + N-Acetyl-L-glutamate 5-phosphate (R02649, EC 2.7.2.8). Catalysed by acetylglutamate kinase: argB (VT84_22890).
3) N-Acetyl-L-glutamate 5-phosphate => N-Acetyl-L-glutamate 5-semialdehyde. N-Acetyl-L-glutamate 5-semialdehyde + Orthophosphate + NADP+ <=> N-Acetyl-L-glutamate 5-phosphate + NADPH + H+ (R03443, EC 1.2.1.38). Catalysed by N-acetyl-gamma-glutamyl-phosphate reductase: argC (VT84_27770).
4) N-Acetyl-L-glutamate 5-semialdehyde => N-Acetylornithine. N-Acetylornithine + 2-Oxoglutarate <=> N-Acetyl-L-glutamate 5-semialdehyde + L-Glutamate (R02283, EC 2.6.1.11). Catalysed by acetylornithine/N-succinyldiaminopimelate aminotransferase: argD (VT84_22885).
5) N-Acetylornithine => L-Ornithine. N-Acetylornithine + H2O <=> Acetate + L-Ornithine (R00669, EC 3.5.1.16). Catalysed by acetylornithine deacetylase: argE (VT84_35185). Alternatively: N-Acetylornithine + L-Glutamate <=> L-Ornithine + N-Acetyl-L-glutamate (R02282, EC 2.3.1.35). Catalysed by glutamate N-acetyltransferase / amino-acid N-acetyltransferase: argJ.

[Ornithine-ammonia cycle (module M00978, complete in this genome)]
1) Ammonia => L-Glutamine. ATP + L-Glutamate + Ammonia <=> ADP + Orthophosphate + L-Glutamine (R00253, EC 6.3.1.2). Catalysed by glutamine synthetase: glnA_1 (VT84_01335), glnA_2 (VT84_34185).
2) L-Glutamine => Carbamoyl phosphate. 2 ATP + L-Glutamine + HCO3- + H2O <=> 2 ADP + Orthophosphate + L-Glutamate + Carbamoyl phosphate (R00575, EC 6.3.5.5). Catalysed by carbamoyl-phosphate synthase large subunit: carB (VT84_22200); carbamoyl-phosphate synthase small subunit: carA (VT84_36710).
3) Carbamoyl phosphate => L-Citrulline. Carbamoyl phosphate + L-Ornithine <=> Orthophosphate + L-Citrulline (R01398, EC 2.1.3.3). Catalysed by ornithine carbamoyltransferase: argF (VT84_22880).
4) L-Citrulline => N-(L-Arginino)succinate. ATP + L-Citrulline + L-Aspartate <=> AMP + Diphosphate + N-(L-Arginino)succinate (R01954, EC 6.3.4.5). Catalysed by argininosuccinate synthase: argG (VT84_25745).
5) N-(L-Arginino)succinate => L-Arginine. N-(L-Arginino)succinate <=> Fumarate + L-Arginine (R01086, EC 4.3.2.1). Catalysed by argininosuccinate lyase: argH1 (VT84_26005).
6) L-Arginine => CO2 + Ammonia. L-Arginine + 2 H2O <=> L-Ornithine + CO2 + 2 Ammonia (R13308, EC 3.5.3.27). Catalysed by arginine dihydrolase: VT84_32780.

[Further reactions]
  N-Acetyl-L-citrulline => L-Citrulline. N-Acetyl-L-citrulline + H2O <=> Acetate + L-Citrulline (R09107, EC 3.5.1.16). Catalysed by acetylornithine deacetylase: argE.
  L-Glutamate <=> Ammonia. L-Glutamate + NAD+ + H2O <=> 2-Oxoglutarate + Ammonia + NADH + H+ (R00243, EC 1.4.1.3). Catalysed by glutamate dehydrogenase (NAD(P)+): gdhA (VT84_21260).
  L-Glutamate <=> Ammonia. L-Glutamate + NADP+ + H2O <=> 2-Oxoglutarate + Ammonia + NADPH + H+ (R00248, EC 1.4.1.3). Catalysed by glutamate dehydrogenase (NAD(P)+): gdhA.
  L-Glutamine => Ammonia. L-Glutamine + H2O <=> L-Glutamate + Ammonia (R00256, EC 3.5.1.2, 6.3.5.5). Catalysed by carbamoyl-phosphate synthase large subunit: carB; carbamoyl-phosphate synthase small subunit: carA; phosphoribosylformylglycinamidine synthase subunit PurQ / glutaminase: purL_2 (VT84_22300).
  2-Oxoglutarate => L-Glutamate. L-Aspartate + 2-Oxoglutarate <=> Oxaloacetate + L-Glutamate (R00355, EC 2.6.1.1). Catalysed by aspartate aminotransferase: VT84_18490, aspC (VT84_29960), patA_2 (VT84_38270).

[Modules complete in this genome]
  Ornithine biosynthesis, glutamate => ornithine (M00028)
  Arginine biosynthesis, ornithine => arginine (M00844)
  Ornithine-ammonia cycle (M00978)
